Fluorobenzoate degradation - Engelhardtia mirabilis
KEGG pathway pbap00364
Organism: Engelhardtia mirabilis (Prokaryotes > Bacteria > Planctomycetota > Engelhardtia)
The steps and any description are KEGG's general ones. This genome's genes are matched to them by orthology.
Only part of this genome's gene assignments is listed here.
Class: Metabolism > Xenobiotics biodegradation and metabolism

## Reactions
5-Fluoromuconolactone => 2-Maleylacetate. 5-Fluoromuconolactone + H2O <=> 2-Maleylacetate + Hydrofluoric acid (R08120, EC 3.1.1.45). Catalysed by carboxymethylenebutenolidase: clcD (Pla133_06720).
4-Fluoromuconolactone => 2-Maleylacetate. 4-Fluoromuconolactone + H2O <=> 2-Maleylacetate + Hydrofluoric acid (R08121, EC 3.1.1.45). Catalysed by carboxymethylenebutenolidase: clcD.
